Organism: Caballeronia humi. Proteins placed by automatic annotation (unreviewed entries).

Sub-pathway: L-alanine and anthranilate from L-kynurenine
Step 1 of 1: kynureninase (EC 3.7.1.3). Genes: kynU (AWB65_00249, A0A158EV61)
  L-kynurenine + H2O = anthranilate + L-alanine + H(+) [RHEA:16813]
  3-hydroxy-L-kynurenine + H2O = 3-hydroxyanthranilate + L-alanine + H(+) [RHEA:25143]

Pathway: L-kynurenine degradation (amino-acid degradation) in Caballeronia humi.
